Organism: Mycobacterium bourgelatii. Proteins placed by automatic annotation (unreviewed entries).

Member: tRNA (guanine(46)-N(7))-methyltransferase (EC 2.1.1.33). Genes: trmB (MBOU_61510, A0A7I9YZG6)
  guanosine(46) in tRNA + S-adenosyl-L-methionine = N(7)-methylguanosine(46) in tRNA + S-adenosyl-L-homocysteine [RHEA:42708]

Pathway: N(7)-methylguanine-tRNA biosynthesis (trna modification) in Mycobacterium bourgelatii.
